Organism: Mus musculus (translated from human by orthology)
Evidence: text mining, prediction, high-throughput screens or automatic expansion of pathway diagrams; not curated as such by hand

Text-mined or predicted regulation:
- E2f4 (Transcription factor E2F4) regulates transcription of [this gene product] [HTRIdb, PAZAR, DoRothEA confidence D; PMID 17531812]
- Gli1 (Transcription activator GLI1) represses transcription of [this gene product] [TFactS, DoRothEA confidence D; PMID 18924150]
- Transcription factors without a cited paper, each regulates transcription of [this gene product]: Atf3, Cdx2, Cebpb, Creb1, Esrra, Fosl2, Foxo1, Gata6, Jund, Mafb, Mybl2, Mycn, Nfkb2, Nr3c1, Onecut1, Pdx1, Pgr, Relb, Tp63, Twist1, Usf1, Usf2 [ReMap, DoRothEA confidence D]; Cebpa, Esr1, Gata3, Mitf, Tfap2c [PAZAR, ReMap, DoRothEA confidence B]; Ctcf, Ets1, Foxp1, Gata2, Spi1, Tal1 [PAZAR, DoRothEA confidence D]; Foxa1 [ENCODE-proximal, PAZAR, ReMap, DoRothEA confidence B]; Foxa2 [ENCODE-proximal, ReMap, DoRothEA confidence D]; Hnf4a [JASPAR, PAZAR, ReMap, DoRothEA confidence B]; Rxra [JASPAR, ReMap, DoRothEA confidence C]; Stat1 [JASPAR, PAZAR, DoRothEA confidence C]

Target: Mtus1
Identifier: A0A0R4J0N9